Glyoxylate and dicarboxylate metabolism in Flavobacterium akiainvivens IK 1
Subsystem of EMBL GEMs Flavobacterium akiainvivens IK 1, a genome-scale metabolic model of Flavobacterium akiainvivens IK 1. It holds 4 reactions and 3 genes.
The model file names no subsystems; reactions are grouped by the subsystem or pathway that their identifiers have in BiGG, VMH, KEGG or MetaCyc, so a group may be only a fragment of its pathway.

1. Glycolate oxidase, EC 1.1.3.15
   Glycolate + O2 → Glyoxylate + Hydrogen peroxide  (cytosol)
   Genes: WP_054407720.1

2. Glyoxylate oxidase
   Glyoxylate + H2O + NAD+ → 2 H+ + NADH + Oxalate  (cytosol)
   Genes: WP_054406751.1

3. Serine-glyoxilate aminotransferase, EC 2.6.1.45
   Glyoxylate + L-Serine ⇌ Glycine + Hydroxypyruvate  (cytosol)

4. Glycine oxidase, EC 1.4.3.19, 1.4.3.3
   Glycine + H2O + O2 → Glyoxylate + Hydrogen peroxide + Ammonium  (cytosol)
   Genes: WP_054407765.1